Pathway: Mismatch repair - Mus caroli (Ryukyu mouse)
KEGG pathway mcal03430
Organism: Mus caroli (Ryukyu mouse) (Eukaryotes > Animals > Mammals > Rodents)
Projected from a reference pathway through KEGG orthologs, so not all of it need apply to this organism.
Class: Genetic Information Processing > Replication and repair

Genes
- Pold1 (110298217): DNA polymerase delta catalytic subunit [K02327; EC 2.7.7.7]
- Pold2 (110304853): DNA polymerase delta subunit 2 [K02328]
- Ssbp1 (110296304): single-strand DNA-binding protein [K03111]
- Pold3 (110298209): DNA polymerase delta subunit 3 isoform X1 [K03504]
- Pold4 (110285451): DNA polymerase delta subunit 4 [K03505]
- Pcna (110285987): proliferating cell nuclear antigen [K04802]
- 110310774: proliferating cell nuclear antigen [K04802]
- Rpa1 (110305398): replication protein A 70 kDa DNA-binding subunit [K07466]
- Mlh1 (110301878): DNA mismatch repair protein Mlh1 isoform X1 [K08734]
- Msh2 (110312708): DNA mismatch repair protein MSH2 [K08735]
- Msh3 (110308223): DNA mismatch repair protein MSH3 [K08736]
- Msh6 (110284330): DNA mismatch repair protein MSH6 [K08737]
- Mlh3 (110307140): DNA mismatch repair protein MLH3 [K08739]
- Rpa2 (110292689): replication protein A 32 kDa subunit [K10739]
- Rpa3 (110296917): replication protein A 14 kDa subunit [K10740]
- Rpa4 (110287025): LOW QUALITY PROTEIN: replication protein A 30 kDa subunit [K10741]
- Exo1 (110297963): exonuclease 1 [K10746; EC 3.1.-.-]
- Lig1 (110297811): DNA ligase 1 isoform X1 [K10747; EC 6.5.1.1, 6.5.1.6, 6.5.1.7]
- Rfc1 (110294517): replication factor C subunit 1 isoform X1 [K10754]
- Rfc2 (110294444): replication factor C subunit 2 [K10755]
- Rfc4 (110311269): replication factor C subunit 4 [K10755]
- Rfc5 (110294117): replication factor C subunit 5 [K10756]
- Rfc3 (110294565): replication factor C subunit 3 isoform X1 [K10756]
- Pms2 (110294307): DNA mismatch repair protein PMS2 [K10858]
